Pathway: Pantothenate and CoA biosynthesis - Salinivibrio kushneri
KEGG pathway sks00770
Organism: Salinivibrio kushneri (Prokaryotes > Bacteria > other Gammaproteobacteria > Salinivibrio)
The steps and any description are KEGG's general ones. This genome's genes are matched to them by orthology.
Class: Metabolism > Metabolism of cofactors and vitamins

## Coenzyme A biosynthesis, pantothenate => CoA (module M00120, complete in this genome)
(1) Pantothenate => D-4'-Phosphopantothenate. ATP + Pantothenate <=> ADP + D-4'-Phosphopantothenate (R03018, EC 2.7.1.33). Catalysed by type I pantothenate kinase: FCN78_12330.
(2) D-4'-Phosphopantothenate => (R)-4'-Phosphopantothenoyl-L-cysteine. CTP + D-4'-Phosphopantothenate + L-Cysteine <=> CMP + Diphosphate + (R)-4'-Phosphopantothenoyl-L-cysteine (R04231, EC 6.3.2.5). Catalysed by phosphopantothenoylcysteine decarboxylase / phosphopantothenate---cysteine ligase: coaBC (FCN78_00895).
(3) (R)-4'-Phosphopantothenoyl-L-cysteine => Pantetheine 4'-phosphate. (R)-4'-Phosphopantothenoyl-L-cysteine <=> Pantetheine 4'-phosphate + CO2 (R03269, EC 4.1.1.36). Catalysed by phosphopantothenoylcysteine decarboxylase / phosphopantothenate---cysteine ligase: coaBC.
(4) Pantetheine 4'-phosphate <=> Dephospho-CoA. ATP + Pantetheine 4'-phosphate <=> Diphosphate + Dephospho-CoA (R03035, EC 2.7.7.3). Catalysed by pantetheine-phosphate adenylyltransferase: coaD (FCN78_00925).
(5) Dephospho-CoA => CoA. ATP + Dephospho-CoA <=> ADP + CoA (R00130, EC 2.7.1.24). Catalysed by dephospho-CoA kinase: coaE (FCN78_02175).

## Pantothenate biosynthesis, valine/L-aspartate => pantothenate (module M00119, partly present)
(1) L-Valine <=> 3-Methyl-2-oxobutanoic acid. L-Valine + 2-Oxoglutarate <=> 3-Methyl-2-oxobutanoic acid + L-Glutamate (R01214, EC 2.6.1.42). Catalysed by branched-chain amino acid aminotransferase: ilvE (FCN78_12935).
(2) 3-Methyl-2-oxobutanoic acid => 2-Dehydropantoate. 5,10-Methylenetetrahydrofolate + 3-Methyl-2-oxobutanoic acid + H2O <=> Tetrahydrofolate + 2-Dehydropantoate (R01226, EC 2.1.2.11). Catalysed by 3-methyl-2-oxobutanoate hydroxymethyltransferase: panB (FCN78_02380).
(3) 2-Dehydropantoate <=> (R)-Pantoate. (R)-Pantoate + NADP+ <=> 2-Dehydropantoate + NADPH + H+ (R02472, EC 1.1.1.169). Catalysed by 2-dehydropantoate 2-reductase: FCN78_03545.
(4) New starting compound: L-Aspartate => beta-Alanine. L-Aspartate <=> beta-Alanine + CO2 (R00489, EC 4.1.1.11). Catalysed by aspartate 1-decarboxylase: panP (FCN78_06225).
(5) (R)-Pantoate + beta-Alanine => Pantothenate. ATP + (R)-Pantoate + beta-Alanine <=> AMP + Diphosphate + Pantothenate (R02473, EC 6.3.2.1). Catalysed by pantoate--beta-alanine ligase: panC (FCN78_02385).

## Further reactions
  3-Aminopropanal => beta-Alanine. 3-Aminopropanal + NAD+ + H2O <=> beta-Alanine + NADH + H+ (R00904, EC 1.2.1.3). Catalysed by aldehyde dehydrogenase (NAD+): FCN78_06130.
  Pantetheine 4'-phosphate <=> Dephospho-CoA. Dephospho-CoA + H2O <=> Pantetheine 4'-phosphate + AMP (R03036, EC 3.6.1.9). Catalysed by nucleoside triphosphate diphosphatase: mazG (FCN78_02775).
  CoA + Apo-[acyl-carrier protein] => Acyl-carrier protein + Adenosine 3',5'-bisphosphate. CoA + Apo-[acyl-carrier protein] <=> Adenosine 3',5'-bisphosphate + Acyl-carrier protein (R01625, EC 2.7.8.7). Catalysed by holo-[acyl-carrier protein] synthase: FCN78_02755.
  Pyruvate => (S)-2-Acetolactate. (S)-2-Acetolactate + CO2 <=> 2 Pyruvate (R00226, EC 2.2.1.6). Catalysed by acetolactate synthase I/II/III large subunit: alsS (FCN78_05590), FCN78_11320, FCN78_12925; acetolactate synthase I/III small subunit: ilvN (FCN78_11315); acetolactate synthase II small subunit: ilvM (FCN78_12930).
  (S)-2-Acetolactate => (R)-2,3-Dihydroxy-3-methylbutanoate. (R)-2,3-Dihydroxy-3-methylbutanoate + NADP+ <=> (S)-2-Acetolactate + NADPH + H+ (R04439, EC 1.1.1.86). Catalysed by ketol-acid reductoisomerase: ilvC (FCN78_12780).
  (R)-2,3-Dihydroxy-3-methylbutanoate => 3-Methyl-2-oxobutanoic acid. (R)-2,3-Dihydroxy-3-methylbutanoate <=> 3-Methyl-2-oxobutanoic acid + H2O (R04441, EC 4.2.1.9). Catalysed by dihydroxy-acid dehydratase: ilvD (FCN78_05450), ilvD (FCN78_12940).
  Pantetheine => Pantetheine 4'-phosphate. ATP + Pantetheine <=> ADP + Pantetheine 4'-phosphate (R02971, EC 2.7.1.33). Catalysed by type I pantothenate kinase: FCN78_12330.
  N-((R)-Pantothenoyl)-L-cysteine => (R)-4'-Phosphopantothenoyl-L-cysteine. ATP + N-((R)-Pantothenoyl)-L-cysteine <=> ADP + (R)-4'-Phosphopantothenoyl-L-cysteine (R04391, EC 2.7.1.33). Catalysed by type I pantothenate kinase: FCN78_12330.

## Modules complete in this genome
  Valine/isoleucine biosynthesis, pyruvate => valine / 2-oxobutanoate => isoleucine (M00019)
  Coenzyme A biosynthesis, pantothenate => CoA (M00120)
